A KEGG organism pathway
Organism: Chlamydia gallinacea (Prokaryotes > Bacteria > Chlamydiota > Chlamydia)
Derived from the reference map by orthology, which does not show that the pathway is active here.

Reaction sequence 1
(1) Phosphatidate => CDP-diacylglycerol. CTP + Phosphatidate <=> Diphosphate + CDP-diacylglycerol (R01799, EC 2.7.7.41). Catalysed by phosphatidate cytidylyltransferase: M787_002810.
(2) CDP-diacylglycerol => Phosphatidylserine. CDP-diacylglycerol + L-Serine <=> CMP + Phosphatidylserine (R01800, EC 2.7.8.8). Catalysed by CDP-diacylglycerol---serine O-phosphatidyltransferase: M787_000755.
(3) Phosphatidylserine => Phosphatidylethanolamine. Phosphatidylserine <=> Phosphatidylethanolamine + CO2 (R02055, EC 4.1.1.65). Catalysed by phosphatidylserine decarboxylase: M787_001475.

Further reactions
* sn-Glycerol 3-phosphate <=> Glycerone phosphate. sn-Glycerol 3-phosphate + NAD+ <=> Glycerone phosphate + NADH + H+ (R00842, EC 1.1.1.94). Catalysed by glycerol-3-phosphate dehydrogenase (NAD(P)+): M787_001395.
* 1-Acyl-sn-glycerol 3-phosphate => Phosphatidate. Phosphatidate + CoA <=> 1-Acyl-sn-glycerol 3-phosphate + Acyl-CoA (R02241, EC 2.3.1.51). Catalysed by 1-acyl-sn-glycerol-3-phosphate acyltransferase: M787_001045, M787_002800.
* sn-Glycerol 3-phosphate <=> Glycerone phosphate. sn-Glycerol 3-phosphate + NADP+ <=> Glycerone phosphate + NADPH + H+ (R00844, EC 1.1.1.94). Catalysed by glycerol-3-phosphate dehydrogenase (NAD(P)+): M787_001395.
* sn-Glycerol 3-phosphate => 1-Acyl-sn-glycerol 3-phosphate. sn-Glycerol 3-phosphate + Acyl-CoA <=> 1-Acyl-sn-glycerol 3-phosphate + CoA (R00851, EC 2.3.1.15). Catalysed by glycerol-3-phosphate O-acyltransferase: M787_000875.
* CDP-diacylglycerol => Phosphatidylglycerophosphate. CDP-diacylglycerol + sn-Glycerol 3-phosphate <=> CMP + Phosphatidylglycerophosphate (R01801, EC 2.7.8.5). Catalysed by CDP-diacylglycerol---glycerol-3-phosphate 3-phosphatidyltransferase: M787_000935, M787_002555.

The pathway described above: Glycerophospholipid metabolism - Chlamydia gallinacea
KEGG pathway cgz00564
Class: Metabolism > Lipid metabolism

Modules complete in this genome
* Phosphatidylethanolamine (PE) biosynthesis, PA => PS => PE (M00093)
